# Vancomycin resistance - Jonesia denitrificans
KEGG pathway jde01502
Organism: Jonesia denitrificans (Prokaryotes > Bacteria > Actinomycetota > Jonesia)
Projected from a reference pathway through KEGG orthologs, so not all of it need apply to this organism.
Class: Human Diseases > Drug resistance: antimicrobial

Genes
  Jden_1680: D-alanine/D-alanine ligase [K01921; EC 6.3.2.4]
  Jden_2550: D-alanine--D-alanine ligase [K01921; EC 6.3.2.4]
  Jden_0627: alanine racemase [K01775; EC 5.1.1.1]
  Jden_1070: UDP-N-acetylmuramoylalanyl-D-glutamyl-2,6-diaminopimelate/D-alanyl-D-alanyl ligase [K01929; EC 6.3.2.10]
  Jden_1071: phospho-N-acetylmuramoyl-pentapeptide-transferase [K01000; EC 2.7.8.13]
  Jden_1074: UDP-N-acetylglucosamine--N-acetylmuramyl-(pentapeptide) pyrophosphoryl-undecaprenol N-acetylglucosamine transferase [K02563; EC 2.4.1.227]
